Pathway: Ribosome - Heliomicrobium modesticaldum
KEGG pathway hmo03010
Organism: Heliomicrobium modesticaldum (Prokaryotes > Bacteria > Clostridia > Heliomicrobium)
Genes are placed on KEGG's reference pathway by orthology. The organism may not use every step.
Class: Genetic Information Processing > Translation

[Genes]
* HM1_0562: 16S ribosomal RNA [K01977]
* HM1_0876: 16S ribosomal RNA [K01977]
* HM1_1006: 16S ribosomal RNA [K01977]
* HM1_1815: 16S ribosomal RNA [K01977]
* HM1_2286: 16S ribosomal RNA [K01977]
* HM1_2354: 16S ribosomal RNA [K01977]
* HM1_2833: 16S ribosomal RNA [K01977]
* HM1_3087: 16S ribosomal RNA [K01977]
* HM1_0565: 23S ribosomal RNA [K01980]
* HM1_0873: 23S ribosomal RNA [K01980]
* HM1_1009: 23S ribosomal RNA [K01980]
* HM1_1819: 23S ribosomal RNA [K01980]
* HM1_2289: 23S ribosomal RNA [K01980]
* HM1_2357: 23S ribosomal RNA [K01980]
* HM1_2829: 23S ribosomal RNA [K01980]
* HM1_3083: 23S ribosomal RNA [K01980]
* HM1_0563: 5S ribosomal RNA [K01985]
* HM1_0875: 5S ribosomal RNA [K01985]
* HM1_1007: 5S ribosomal RNA [K01985]
* HM1_1816: 5S ribosomal RNA [K01985]
* HM1_2287: 5S ribosomal RNA [K01985]
* HM1_2355: 5S ribosomal RNA [K01985]
* HM1_2832: 5S ribosomal RNA [K01985]
* HM1_3085: 5S ribosomal RNA [K01985]
* ispH (HM1_1931): 4-hydroxy-3-methylbut-2-enyl diphosphate reductase [K02945]
* rpsB (HM1_2256): 30S ribosomal protein s2 [K02967]
* rpsC (HM1_1384): 30S ribosomal protein s3 [K02982]
* rpsD (HM1_1406): 30S ribosomal protein s4 [K02986]
* rpsE (HM1_1395): 30S ribosomal protein s5 [K02988]
* rpsF (HM1_1697): 30S ribosomal protein s6 [K02990]
* rpsG (HM1_1374): 30S ribosomal protein s7 [K02992]
* rpsH (HM1_1392): 30S ribosomal protein s8 [K02994]
* rpsI (HM1_1414): 30S ribosomal protein s9 [K02996]
* rpsJ (HM1_1377): 30S ribosomal protein s10 [K02946]
* rpsK (HM1_1405): 30S ribosomal protein s11 [K02948]
* rpsL (HM1_1373): 30S ribosomal protein s12 [K02950]
* rpsM (HM1_1404): 30S ribosomal protein s13 [K02952]
* rpsN (HM1_1391): 30S ribosomal protein s14 [K02954]
* rpsO (HM1_2321): 30S ribosomal protein s15 [K02956]
* rpsP (HM1_2183): 30S ribosomal protein s16 [K02959]
* rpsQ (HM1_1387): 30S ribosomal protein s17 [K02961]
* rpsR (HM1_1696): 30S ribosomal protein s18 [K02963]
* rpsS (HM1_1382): 30S ribosomal protein s19 [K02965]
* rpsT (HM1_2427): 30S ribosomal protein s20 [K02968]
* rplA (HM1_1366): 50S ribosomal protein l1 [K02863]
* rplB (HM1_1381): 50S ribosomal protein l2 [K02886]
* rplC (HM1_1378): 50S ribosomal protein l3 [K02906]
* rplD (HM1_1379): 50S ribosomal protein l4 [K02926]
* rplE (HM1_1390): 50S ribosomal protein l5 [K02931]
* rplF (HM1_1393): 50S ribosomal protein l6 [K02933]
* HM1_1372: ribosomal protein, l7ae family [K07590]
* rplI (HM1_0973): 50S ribosomal protein l9 [K02939]
* rplJ (HM1_1367): 50S ribosomal protein l10 [K02864]
* rplK (HM1_1365): 50S ribosomal protein l11 [K02867]
* rplL (HM1_1368): 50S ribosomal protein l7/l12 [K02935]
* rplM (HM1_1413): 50S ribosomal protein l13 [K02871]
* rplN (HM1_1388): 50S ribosomal protein l14 [K02874]
* rplO (HM1_1397): 50S ribosomal protein l15 [K02876]
* rplP (HM1_1385): 50S ribosomal protein l16 [K02878]
* rplQ (HM1_1408): 50S ribosomal protein l17 [K02879]
* rplR (HM1_1394): 50S ribosomal protein l18 [K02881]
* rplS (HM1_2188): 50S ribosomal protein l19 [K02884]
* rplT (HM1_1791): 50S ribosomal protein l20 [K02887]
* rplU (HM1_2711): 50S ribosomal protein l21 [K02888]
* rplV (HM1_1383): 50S ribosomal protein l22 [K02890]
* rplW (HM1_1380): 50S ribosomal protein l23 [K02892]
* rplX (HM1_1389): 50S ribosomal protein l24 [K02895]
* HM1_0725: ribosomal 5S rRNA e-loop binding protein ctc/l25/tl5 [K02897]
* rpmA (HM1_2709): 50S ribosomal protein l27 [K02899]
* rpmB (HM1_2147): 50S ribosomal protein l28 [K02902]
* rpmC (HM1_1386): 50S ribosomal protein l29 [K02904]
* rpmD (HM1_1396): 50S ribosomal protein l30 [K02907]
* rpmE (HM1_1081): 50S ribosomal protein l31 [K02909]
* rpmF (HM1_2159): 50S ribosomal protein l32 [K02911]
* rpmG (HM1_1362): 50S ribosomal protein l33 [K02913]
* rpmH (HM1_0907): 50S ribosomal protein l34 [K02914]
* rpmI (HM1_1790): 50S ribosomal protein l35 [K02916]
* rpmJ (HM1_1403): 50S ribosomal protein l36 [K02919]
